Organism: Smithornis capensis. Proteins placed by automatic annotation (unreviewed entries).

Member: prostaglandin-E synthase (EC 5.3.99.3). Genes: Ptges2 (SMICAP_R11341, A0A7K8R388)
  prostaglandin H2 = prostaglandin E2 [RHEA:12893]
  prostaglandin H2 = (12S)-hydroxy-(5Z,8E,10E)-heptadecatrienoate + malonaldehyde [RHEA:48644]
Member. Genes: Ptgs2 (SMICAP_R01229, A0A7K8R2I3)
  (9Z,12Z)-octadecadienoate + AH2 + O2 = (9R)-hydroxy-(10E,12Z)-octadecadienoate + A + H2O [RHEA:75447]
  (9Z,12Z)-octadecadienoate + AH2 + O2 = (13S)-hydroxy-(9Z,11E)-octadecadienoate + A + H2O [RHEA:75451]
  (9Z,12Z)-octadecadienoate + AH2 + O2 = (13R)-hydroxy-(9Z,11E)-octadecadienoate + A + H2O [RHEA:75455]
  (9Z,12Z)-octadecadienoate + AH2 + O2 = (9S)-hydroxy-(10E,12Z)-octadecadienoate + A + H2O [RHEA:75459]
Member. Genes: Ptgs1 (SMICAP_R00399, A0A7K8QJV3)
  (9Z,12Z)-octadecadienoate + AH2 + O2 = (9R)-hydroxy-(10E,12Z)-octadecadienoate + A + H2O [RHEA:75447]
  (9Z,12Z)-octadecadienoate + AH2 + O2 = (9S)-hydroxy-(10E,12Z)-octadecadienoate + A + H2O [RHEA:75459]
  (9Z,12Z)-octadecadienoate + AH2 + O2 = (13S)-hydroxy-(9Z,11E)-octadecadienoate + A + H2O [RHEA:75451]
  (9Z,12Z)-octadecadienoate + AH2 + O2 = (13R)-hydroxy-(9Z,11E)-octadecadienoate + A + H2O [RHEA:75455]

Pathway: prostaglandin biosynthesis (lipid metabolism) in Smithornis capensis.
